Creg1
Organism: Rattus norvegicus (translated from human by orthology)
Identifier: B2GUX7

Regulation collected from pathway and interaction resources:
1. Foxp3 regulates transcription of Creg1 [HTRIdb; PMID 20554955]
2. Transcription factors without a cited paper, each regulates transcription of Creg1: E2f4 [PAZAR, RegNetwork, TRED, DoRothEA confidence A]
3. Binding partners, no direction known: A6KJW4 [BioGRID, HINT, HPRD; PMID 12934103, 33961781]; Tbp [HPRD, SPIKE; PMID 9710587, 16713569]